KEGG_DNA-DIRECTED_RNA_POLYMERASE_III_SUBUNIT_RPC4
Populus trichocarpa, PlantGSEA

DNA-directed RNA polymerase III subunit RPC4

Genes (1):
- Potri.003G107300
